MapMan bin: Carbohydrate metabolism > nucleotide sugar biosynthesis > nucleotide rhamnose biosynthesis > UDP-L-rhamnose synthase (RHM)
Species: Populus trichocarpa
Database: MapMan bin assignment (PLAZA 5.0)
Identifier: 3.13.6.1
Parent bin: Carbohydrate metabolism > nucleotide sugar biosynthesis > nucleotide rhamnose biosynthesis

Genes assigned to this bin (3):
- LOC18095411 (trifunctional UDP-glucose 4,6-dehydratase/UDP-4-keto-6-deoxy-D-glucose 3,5-epimerase/UDP-4-keto-L-rhamnose-reductase RHM1)
- LOC18100731 (trifunctional UDP-glucose 4,6-dehydratase/UDP-4-keto-6-deoxy-D-glucose 3,5-epimerase/UDP-4-keto-L-rhamnose-reductase RHM1)
- LOC7470917 (trifunctional UDP-glucose 4,6-dehydratase/UDP-4-keto-6-deoxy-D-glucose 3,5-epimerase/UDP-4-keto-L-rhamnose-reductase RHM1)
